Organism: Actinotignum schaalii CCUG 27420, genome GCF_000724605.1 (Actinomycetota); 6 of 16 orthologous groups of one pathway present.

- RpoA, DNA-directed RNA polymerase, alpha subunit/40 kD subunit (COG0202): FB03_RS03725 (WP_026428269.1, 333 aa)
- RpoB, DNA-directed RNA polymerase, beta subunit/140 kD subunit (COG0085): FB03_RS03910 (WP_026428291.1, 1165 aa)
- RpoC, DNA-directed RNA polymerase, beta' subunit/160 kD subunit (COG0086): FB03_RS03905 (WP_026428290.1, 1295 aa)
- RpoD, DNA-directed RNA polymerase, sigma subunit (sigma70/sigma32) (COG0568): FB03_RS01380 (WP_026428825.1, 596 aa)
- RpoE, DNA-directed RNA polymerase specialized sigma subunit, sigma24 family (COG1595): FB03_RS08110 (WP_026429086.1, 203 aa)
- RpoZ, DNA-directed RNA polymerase, subunit K/omega (COG1758): FB03_RS02340 (WP_035277243.1, 89 aa)
Not found in this genome: RpoE (COG3343), RpoEps (COG5503), RpoF (COG1460), RpoN (COG1508), FliA (COG1191), RPB5 (COG2012), RPB7 (COG1095), RPB9 (COG1594), RPB11 (COG1761), RPC10 (COG1996)

Pathway or system: RNA polymerase.
